Organism: Flavobacterium supellecticarium. Proteins placed by automatic annotation (unreviewed entries).

Sub-pathway: UMP from uridine
Step 1 of 1: uridine/cytidine kinase (EC 2.7.1.48). Genes: E6C50_11415 (A0A4S3ZW58)
  uridine + ATP = UMP + ADP + H(+) [RHEA:16825]
  cytidine + ATP = CMP + ADP + H(+) [RHEA:24674]

Pathway: UMP biosynthesis via salvage pathway (pyrimidine metabolism) in Flavobacterium supellecticarium.
